Pathway: Sphingolipid metabolism - Yokenella regensburgei
KEGG pathway yre00600
Organism: Yokenella regensburgei (Prokaryotes > Bacteria > Enterobacteria > Yokenella)
Projected from a reference pathway through KEGG orthologs, so not all of it need apply to this organism.
Class: Metabolism > Lipid metabolism

Reactions
- Digalactosylceramide => Galactosylceramide. Digalactosylceramide + H2O <=> Galactosylceramide + D-Galactose (R04019, EC 3.2.1.22). Catalysed by alpha-galactosidase: HEC60_06235.
- Lactosylceramide => Glucosylceramide. Lactosylceramide + H2O <=> Glucosylceramide + D-Galactose (R03355, EC 3.2.1.23). Catalysed by beta-galactosidase: HEC60_23270.
- Gangliotriaosylceramide-II3 sulfate => Lactosylceramide sulfate. Gangliotriaosylceramide-II3 sulfate + H2O <=> Lactosylceramide sulfate + N-Acetyl-D-galactosamine (R12963, EC 3.2.1.52). Catalysed by hexosaminidase: HEC60_20250.
- Globoside => alpha-D-Galactosyl-(1->4)-beta-D-galactosyl-(1->4)-beta-D-glucosyl-(1<->1)-ceramide. alpha-D-Galactosyl-(1->4)-beta-D-galactosyl-(1->4)-beta-D-glucosyl-(1<->1)-ceramide + N-Acetyl-D-galactosamine <=> Globoside + H2O (R04184, EC 3.2.1.52). Catalysed by hexosaminidase: HEC60_20250.
- alpha-D-Galactosyl-(1->4)-beta-D-galactosyl-(1->4)-beta-D-glucosyl-(1<->1)-ceramide => Lactosylceramide. alpha-D-Galactosyl-(1->4)-beta-D-galactosyl-(1->4)-beta-D-glucosyl-(1<->1)-ceramide + H2O <=> D-Galactose + Lactosylceramide (R03618, EC 3.2.1.22). Catalysed by alpha-galactosidase: HEC60_06235.
- N-Acetyl-D-galactosaminyl-(N-acetylneuraminyl)-D-galactosyl-D-glucosylceramide => GM3. N-Acetyl-D-galactosaminyl-(N-acetylneuraminyl)-D-galactosyl-D-glucosylceramide + H2O <=> GM3 + N-Acetyl-D-galactosamine (R04586, EC 3.2.1.52). Catalysed by hexosaminidase: HEC60_20250.
- GA2 => Lactosylceramide. GA2 + H2O <=> Lactosylceramide + N-Acetyl-D-galactosamine (R03492, EC 3.2.1.52). Catalysed by hexosaminidase: HEC60_20250.
